A KEGG organism pathway
Organism: Spiroplasma eriocheiris (Prokaryotes > Bacteria > Mycoplasmatota > Spiroplasma)
Genes are placed on KEGG's reference pathway by orthology. The organism may not use every step.

Genes
  SERIO_v1c11440: amino acid permease [K20265]
  yidC (SERIO_v1c12340): inner membrane protein translocase component YidC [K03217]
  secDF (SERIO_v1c05080): preprotein translocase subunit SecD [K12257]
  secG (SERIO_v1c01290): preprotein translocase subunit SecG [K03075]
  secY (SERIO_v1c03050): preprotein translocase subunit SecY [K03076]
  secA (SERIO_v1c10570): preprotein translocase subunit SecA [K03070; EC 7.4.2.8]
  ftsY (SERIO_v1c01410): signal recognition particle-docking protein FtsY [K03110]
  ffh (SERIO_v1c08750): signal recognition particle protein [K03106; EC 3.6.5.4]

This pathway is Quorum sensing - Spiroplasma eriocheiris.
KEGG pathway seri02024
Class: Cellular Processes > Cellular community - prokaryotes
